Lipid metabolism > fatty acid metabolism > citrate shuttle > MPC pyruvate carrier complex
Marchantia polymorpha, MapMan bin assignment (MapMan store resource 538)

Identifier: 5.1.1.5
Parent bin: Lipid metabolism > fatty acid metabolism > citrate shuttle
Child terms with annotated genes: Lipid metabolism > fatty acid metabolism > citrate shuttle > MPC pyruvate carrier complex > component MPC1 (1); Lipid metabolism > fatty acid metabolism > citrate shuttle > MPC pyruvate carrier complex > component MPC2 (2)

Lipid metabolism > fatty acid metabolism > citrate shuttle > MPC pyruvate carrier complex > component MPC1 (1):
mapoly0090s0007

Lipid metabolism > fatty acid metabolism > citrate shuttle > MPC pyruvate carrier complex > component MPC2 (2):
mapoly0025s0130 mapoly0177s0017
